A KEGG organism pathway
Organism: Nisaea acidiphila (Prokaryotes > Bacteria > Alphaproteobacteria > Nisaea)
The steps and any description are KEGG's general ones. This genome's genes are matched to them by orthology.

Reaction sequence 1:
(1) Chorismate => Anthranilate. Chorismate + Ammonia <=> Anthranilate + Pyruvate + H2O (R00985, EC 4.1.3.27). Catalysed by anthranilate synthase component I: trpE (NUH88_00625); anthranilate synthase component II: NUH88_01370. Alternatively: Chorismate + L-Glutamine <=> Anthranilate + Pyruvate + L-Glutamate (R00986, EC 4.1.3.27). Catalysed by anthranilate synthase component I: trpE; anthranilate synthase component II: NUH88_01370.
(2) Anthranilate <=> N-(5-Phospho-D-ribosyl)anthranilate. N-(5-Phospho-D-ribosyl)anthranilate + Diphosphate <=> Anthranilate + 5-Phospho-alpha-D-ribose 1-diphosphate (R01073, EC 2.4.2.18). Catalysed by anthranilate phosphoribosyltransferase: trpD (NUH88_01375).
(3) N-(5-Phospho-D-ribosyl)anthranilate <=> 1-(2-Carboxyphenylamino)-1-deoxy-D-ribulose 5-phosphate (R03509, EC 5.3.1.24). Catalysed by phosphoribosylanthranilate isomerase: NUH88_08720.
(4) 1-(2-Carboxyphenylamino)-1-deoxy-D-ribulose 5-phosphate <=> Indoleglycerol phosphate. 1-(2-Carboxyphenylamino)-1-deoxy-D-ribulose 5-phosphate <=> Indoleglycerol phosphate + CO2 + H2O (R03508, EC 4.1.1.48). Catalysed by indole-3-glycerol phosphate synthase: trpC (NUH88_01380).
(5) Indoleglycerol phosphate <=> L-Tryptophan. L-Serine + Indoleglycerol phosphate <=> L-Tryptophan + D-Glyceraldehyde 3-phosphate + H2O (R02722, EC 4.2.1.20). Catalysed by tryptophan synthase alpha chain: trpA (NUH88_08730); tryptophan synthase beta chain: trpB (NUH88_08725).

Reaction sequence 2 (genes listed for only part of it):
(1) Phosphoenolpyruvate + D-Erythrose 4-phosphate => 2-Dehydro-3-deoxy-D-arabino-heptonate 7-phosphate. Phosphoenolpyruvate + D-Erythrose 4-phosphate + H2O <=> 2-Dehydro-3-deoxy-D-arabino-heptonate 7-phosphate + Orthophosphate (R01826, EC 2.5.1.54). Catalysed by 3-deoxy-7-phosphoheptulonate synthase: NUH88_19775; 3-deoxy-7-phosphoheptulonate synthase: NUH88_13355.
(2) 2-Dehydro-3-deoxy-D-arabino-heptonate 7-phosphate => 3-Dehydroquinate. 2-Dehydro-3-deoxy-D-arabino-heptonate 7-phosphate <=> 3-Dehydroquinate + Orthophosphate (R03083, EC 4.2.3.4). Catalysed by 3-dehydroquinate synthase: aroB (NUH88_08255).
(3) 3-Dehydroquinate <=> 3-Dehydroshikimate. 3-Dehydroquinate <=> 3-Dehydroshikimate + H2O (R03084, EC 4.2.1.10). Catalysed by 3-dehydroquinate dehydratase II: NUH88_13825, aroQ (NUH88_17415).
(4) 3-Dehydroshikimate <=> Shikimate. Reaction R02413. No gene is listed for this step.
(5) Shikimate => Shikimate 3-phosphate. ATP + Shikimate <=> ADP + Shikimate 3-phosphate (R02412, EC 2.7.1.71). Catalysed by shikimate kinase: NUH88_08260.
(6) Shikimate 3-phosphate <=> 5-O-(1-Carboxyvinyl)-3-phosphoshikimate. Phosphoenolpyruvate + Shikimate 3-phosphate <=> Orthophosphate + 5-O-(1-Carboxyvinyl)-3-phosphoshikimate (R03460, EC 2.5.1.19). Catalysed by 3-phosphoshikimate 1-carboxyvinyltransferase: aroA (NUH88_08695).
(7) 5-O-(1-Carboxyvinyl)-3-phosphoshikimate => Chorismate. 5-O-(1-Carboxyvinyl)-3-phosphoshikimate <=> Chorismate + Orthophosphate (R01714, EC 4.2.3.5). Catalysed by chorismate synthase: aroC (NUH88_07385).

Further reactions:
* Prephenate => Phenylpyruvate. Prephenate <=> Phenylpyruvate + H2O + CO2 (R01373, EC 4.2.1.51). Catalysed by prephenate dehydratase: NUH88_12320.
* Phenylpyruvate <=> L-Phenylalanine. L-Phenylalanine + 2-Oxoglutarate <=> Phenylpyruvate + L-Glutamate (R00694, EC 2.6.1.1, 2.6.1.9). Catalysed by aspartate aminotransferase: NUH88_08020; histidinol-phosphate aminotransferase: NUH88_12105.
* Prephenate <=> 3-(4-Hydroxyphenyl)pyruvate. Prephenate + NAD+ <=> 3-(4-Hydroxyphenyl)pyruvate + CO2 + NADH + H+ (R01728, EC 1.3.1.12). Catalysed by cyclohexadieny/prephenate dehydrogenase: NUH88_12110.
* 3-(4-Hydroxyphenyl)pyruvate <=> L-Tyrosine. L-Tyrosine + 2-Oxoglutarate <=> 3-(4-Hydroxyphenyl)pyruvate + L-Glutamate (R00734, EC 2.6.1.1, 2.6.1.9). Catalysed by aspartate aminotransferase: NUH88_08020; histidinol-phosphate aminotransferase: NUH88_12105.
* L-Arogenate => L-Tyrosine. L-Arogenate + NAD+ <=> L-Tyrosine + CO2 + NADH + H+ (R00732, EC 1.3.1.43). Catalysed by cyclohexadieny/prephenate dehydrogenase: NUH88_12110.
* L-Arogenate => L-Phenylalanine. L-Arogenate <=> L-Phenylalanine + H2O + CO2 (R00691, EC 4.2.1.51). Catalysed by prephenate dehydratase: NUH88_12320.
* Shikimate <=> 3-Dehydroshikimate. Shikimate + NAD+ <=> 3-Dehydroshikimate + NADH + H+ (R06847, EC 1.1.1.24). Catalysed by quinate/shikimate dehydrogenase (NAD+): NUH88_20890.
* Indoleglycerol phosphate <=> Indole. Indoleglycerol phosphate <=> Indole + D-Glyceraldehyde 3-phosphate (R02340, EC 4.2.1.20). Catalysed by tryptophan synthase alpha chain: trpA; tryptophan synthase beta chain: trpB.
* Indole => L-Tryptophan. L-Serine + Indole <=> L-Tryptophan + H2O (R00674, EC 4.2.1.20). Catalysed by tryptophan synthase alpha chain: trpA; tryptophan synthase beta chain: trpB.
* Quinate <=> 3-Dehydroquinate. Quinate + NAD+ <=> 3-Dehydroquinate + NADH + H+ (R01872, EC 1.1.1.24). Catalysed by quinate/shikimate dehydrogenase (NAD+): NUH88_20890.

The pathway described above: Phenylalanine, tyrosine and tryptophan biosynthesis - Nisaea acidiphila
KEGG pathway naci00400
Class: Metabolism > Amino acid metabolism

Modules complete in this genome:
* Tryptophan biosynthesis, chorismate => tryptophan (M00023)
